Isopentenyl diphosphate biosynthesis via DXP pathway in Cuneatibacter caecimuris

Class: Isoprenoid biosynthesis. Proteins placed by automatic annotation (unreviewed entries).

Sub-pathway: isopentenyl diphosphate from 1-deoxy-D-xylulose 5-phosphate
Step 1 of 6: 1-deoxy-D-xylulose-5-phosphate reductoisomerase (EC 1.1.1.267). Genes: dxr (EV209_2925, A0A4V2F5H6)
  2-C-methyl-D-erythritol 4-phosphate + NADP(+) = 1-deoxy-D-xylulose 5-phosphate + NADPH + H(+) [RHEA:13717]
Step 2 of 6: 2-C-methyl-D-erythritol 4-phosphate cytidylyltransferase (EC 2.7.7.60). Genes: ispD (EV209_3282, A0A4V2F576)
  2-C-methyl-D-erythritol 4-phosphate + CTP + H(+) = 4-CDP-2-C-methyl-D-erythritol + diphosphate [RHEA:13429]
Step 3 of 6: 4-(cytidine 5'-diphospho)-2-C-methyl-D-erythritol kinase (EC 2.7.1.148). Genes: ispE (EV209_1762, A0A4Q7PKR5)
  4-CDP-2-C-methyl-D-erythritol + ATP = 4-CDP-2-C-methyl-D-erythritol 2-phosphate + ADP + H(+) [RHEA:18437]
Step 4 of 6: 2-C-methyl-D-erythritol 2,4-cyclodiphosphate synthase (EC 4.6.1.12). Genes: ispF (EV209_0231, A0A4Q7PNS6)
  4-CDP-2-C-methyl-D-erythritol 2-phosphate = 2-C-methyl-D-erythritol 2,4-cyclic diphosphate + CMP [RHEA:23864]
Step 5 of 6: (E)-4-hydroxy-3-methylbut-2-enyl-diphosphate synthase (flavodoxin) (EC 1.17.7.3). Genes: ispG (EV209_2923, A0A4Q7NZZ6)
  (2E)-4-hydroxy-3-methylbut-2-enyl diphosphate + oxidized [flavodoxin] + H2O + 2 H(+) = 2-C-methyl-D-erythritol 2,4-cyclic diphosphate + reduced [flavodoxin] [RHEA:43604]
Step 6 of 6: 4-hydroxy-3-methylbut-2-enyl diphosphate reductase (EC 1.17.7.4). Genes: ispH (EV209_1448, A0A4Q7PJY0)
  isopentenyl diphosphate + 2 oxidized [2Fe-2S]-[ferredoxin] + H2O = (2E)-4-hydroxy-3-methylbut-2-enyl diphosphate + 2 reduced [2Fe-2S]-[ferredoxin] + 2 H(+) [RHEA:24488]
  dimethylallyl diphosphate + 2 oxidized [2Fe-2S]-[ferredoxin] + H2O = (2E)-4-hydroxy-3-methylbut-2-enyl diphosphate + 2 reduced [2Fe-2S]-[ferredoxin] + 2 H(+) [RHEA:24825]
